Pathway: Glycolysis / Gluconeogenesis - Paraconexibacter antarcticus
KEGG pathway parn00010
Organism: Paraconexibacter antarcticus (Prokaryotes > Bacteria > Actinomycetota > Paraconexibacter)
The steps and any description are KEGG's general ones. This genome's genes are matched to them by orthology.
Class: Metabolism > Carbohydrate metabolism

Glycolysis is the process of converting glucose into pyruvate and generating small amounts of ATP (energy) and NADH (reducing power). It is a central pathway that produces important precursor metabolites: six-carbon compounds of glucose-6P and fructose-6P and three-carbon compounds of glycerone-P, glyceraldehyde-3P, glycerate-3P, phosphoenolpyruvate, and pyruvate. Acetyl-CoA, another important precursor metabolite, is produced by oxidative decarboxylation of pyruvate. When the enzyme genes of this pathway are examined in completely sequenced genomes, the reaction steps of three-carbon compounds from glycerone-P to pyruvate form a conserved core module, which is found in almost all organisms and which sometimes contains operon structures in bacterial genomes. Gluconeogenesis is a synthesis pathway of glucose from noncarbohydrate precursors. It is essentially a reversal of glycolysis with minor variations of alternative paths.

## Glycolysis (Embden-Meyerhof pathway), glucose => pyruvate (module M00001, complete in this genome)
1) alpha-D-Glucose => alpha-D-Glucose 6-phosphate. ATP + alpha-D-Glucose <=> ADP + alpha-D-Glucose 6-phosphate (R01786, EC 2.7.1.2). Catalysed by glucokinase: NBH00_13275, NBH00_19155, NBH00_09555.
2) alpha-D-Glucose 6-phosphate <=> D-Fructose 6-phosphate (R13199, EC 5.3.1.9). Catalysed by glucose-6-phosphate isomerase: NBH00_09540; glucose/mannose-6-phosphate isomerase: NBH00_06440.
3) D-Fructose 6-phosphate => D-Fructose 1,6-bisphosphate. ATP + D-Fructose 6-phosphate <=> ADP + D-Fructose 1,6-bisphosphate (R00756, EC 2.7.1.11). Catalysed by ATP-dependent phosphofructokinase / diphosphate-dependent phosphofructokinase: NBH00_05845.
4) D-Fructose 1,6-bisphosphate <=> Glycerone phosphate + D-Glyceraldehyde 3-phosphate (R01068, EC 4.1.2.13). Catalysed by fructose-bisphosphate aldolase, class I: NBH00_18925.
5) Glycerone phosphate <=> D-Glyceraldehyde 3-phosphate. D-Glyceraldehyde 3-phosphate <=> Glycerone phosphate (R01015, EC 5.3.1.1). Catalysed by triosephosphate isomerase (TIM): tpiA (NBH00_07130).
6) D-Glyceraldehyde 3-phosphate <=> 3-Phospho-D-glyceroyl phosphate. D-Glyceraldehyde 3-phosphate + Orthophosphate + NAD+ <=> 3-Phospho-D-glyceroyl phosphate + NADH + H+ (R01061, EC 1.2.1.12). Catalysed by glyceraldehyde 3-phosphate dehydrogenase (phosphorylating): gap (NBH00_07120).
7) 3-Phospho-D-glyceroyl phosphate <=> 3-Phospho-D-glycerate. ATP + 3-Phospho-D-glycerate <=> ADP + 3-Phospho-D-glyceroyl phosphate (R01512, EC 2.7.2.3). Catalysed by phosphoglycerate kinase: NBH00_07125.
8) 3-Phospho-D-glycerate <=> 2-Phospho-D-glycerate. 2-Phospho-D-glycerate <=> 3-Phospho-D-glycerate (R01518, EC 5.4.2.12). Catalysed by 2,3-bisphosphoglycerate-independent phosphoglycerate mutase: gpmI (NBH00_07135); 2,3-bisphosphoglycerate-independent phosphoglycerate mutase: NBH00_22635.
9) 2-Phospho-D-glycerate <=> Phosphoenolpyruvate. 2-Phospho-D-glycerate <=> Phosphoenolpyruvate + H2O (R00658, EC 4.2.1.11). Catalysed by enolase 1/2/3: eno (NBH00_18960).
10) Phosphoenolpyruvate => Pyruvate. ATP + Pyruvate <=> ADP + Phosphoenolpyruvate (R00200, EC 2.7.1.40). Catalysed by pyruvate kinase: pyk (NBH00_23070), pyk (NBH00_01830).

## Gluconeogenesis, oxaloacetate => fructose-6P (module M00003, complete in this genome)
1) Oxaloacetate => Phosphoenolpyruvate. GTP + Oxaloacetate <=> GDP + Phosphoenolpyruvate + CO2 (R00431, EC 4.1.1.32). Catalysed by phosphoenolpyruvate carboxykinase (GTP): NBH00_07215. Alternatively: ITP + Oxaloacetate <=> IDP + Phosphoenolpyruvate + CO2 (R00726, EC 4.1.1.32). Catalysed by phosphoenolpyruvate carboxykinase (GTP): NBH00_07215.
2) Phosphoenolpyruvate <=> 2-Phospho-D-glycerate. Reaction R00658 (eno), as in step 9 of module M00001.
3) 2-Phospho-D-glycerate <=> 3-Phospho-D-glycerate. Reaction R01518 (gpmI, NBH00_22635), as in step 8 of module M00001.
4) 3-Phospho-D-glycerate <=> 3-Phospho-D-glyceroyl phosphate. Reaction R01512 (NBH00_07125), as in step 7 of module M00001.
5) 3-Phospho-D-glyceroyl phosphate <=> D-Glyceraldehyde 3-phosphate. Reaction R01061 (gap), as in step 6 of module M00001.
6) D-Glyceraldehyde 3-phosphate <=> Glycerone phosphate. Reaction R01015 (tpiA), as in step 5 of module M00001.
7) Glycerone phosphate + D-Glyceraldehyde 3-phosphate <=> D-Fructose 1,6-bisphosphate. Reaction R01068 (NBH00_18925), as in step 4 of module M00001.
8) D-Fructose 1,6-bisphosphate => D-Fructose 6-phosphate. D-Fructose 1,6-bisphosphate + H2O <=> D-Fructose 6-phosphate + Orthophosphate (R00762, EC 3.1.3.11). Catalysed by fructose-1,6-bisphosphatase II: glpX (NBH00_09590).

## Pyruvate oxidation, pyruvate => acetyl-CoA (module M00307, complete in this genome)
1) Pyruvate + Thiamin diphosphate => 2-(alpha-Hydroxyethyl)thiamine diphosphate. Pyruvate + Thiamin diphosphate <=> 2-(alpha-Hydroxyethyl)thiamine diphosphate + CO2 (R00014, EC 1.2.4.1). Catalysed by pyruvate dehydrogenase E1 component: aceE (NBH00_04540).
2) 2-(alpha-Hydroxyethyl)thiamine diphosphate + Enzyme N6-(lipoyl)lysine <=> [Dihydrolipoyllysine-residue acetyltransferase] S-acetyldihydrolipoyllysine + Thiamin diphosphate (R03270, EC 1.2.4.1). Catalysed by pyruvate dehydrogenase E1 component: aceE.
3) [Dihydrolipoyllysine-residue acetyltransferase] S-acetyldihydrolipoyllysine <=> Acetyl-CoA + Enzyme N6-(dihydrolipoyl)lysine. Acetyl-CoA + Enzyme N6-(dihydrolipoyl)lysine <=> CoA + [Dihydrolipoyllysine-residue acetyltransferase] S-acetyldihydrolipoyllysine (R02569, EC 2.3.1.12). Catalysed by pyruvate dehydrogenase E2 component (dihydrolipoyllysine-residue acetyltransferase): NBH00_00890, aceF (NBH00_04545).
* Alternative to steps 1-3: Pyruvate => Acetyl-CoA. Pyruvate + CoA + NAD+ <=> Acetyl-CoA + CO2 + NADH + H+ (R00209, EC 1.2.1.104). Catalysed by pyruvate dehydrogenase E1 component: aceE; dihydrolipoyl dehydrogenase: lpdA (NBH00_00910), lpdA (NBH00_04555); pyruvate dehydrogenase E2 component (dihydrolipoyllysine-residue acetyltransferase): NBH00_00890, aceF. Alternatively: 2 Reduced ferredoxin + Acetyl-CoA + CO2 + 2 H+ <=> 2 Oxidized ferredoxin + Pyruvate + CoA (R01196, EC 1.2.7.11). Catalysed by 2-oxoglutarate/2-oxoacid ferredoxin oxidoreductase subunit alpha: NBH00_05870; 2-oxoglutarate/2-oxoacid ferredoxin oxidoreductase subunit beta: NBH00_05865.
4) Enzyme N6-(dihydrolipoyl)lysine <=> Enzyme N6-(lipoyl)lysine. Enzyme N6-(dihydrolipoyl)lysine + NAD+ <=> Enzyme N6-(lipoyl)lysine + NADH + H+ (R07618, EC 1.8.1.4). Catalysed by dihydrolipoyl dehydrogenase: lpdA.

## Further reactions
* alpha-D-Glucose <=> beta-D-Glucose (R01602, EC 5.1.3.3). Catalysed by aldose 1-epimerase: NBH00_14345.
* beta-D-Glucose => beta-D-Glucose 6-phosphate. ATP + beta-D-Glucose <=> ADP + beta-D-Glucose 6-phosphate (R01600, EC 2.7.1.2). Catalysed by glucokinase: NBH00_13275, NBH00_19155, NBH00_09555.
* alpha-D-Glucose 6-phosphate <=> beta-D-Glucose 6-phosphate (R02739, EC 5.3.1.9). Catalysed by glucose-6-phosphate isomerase: NBH00_09540; glucose/mannose-6-phosphate isomerase: NBH00_06440.
* alpha-D-Glucose 6-phosphate <=> beta-D-Fructose 6-phosphate (R02740, EC 5.3.1.9). Catalysed by glucose-6-phosphate isomerase: NBH00_09540; glucose/mannose-6-phosphate isomerase: NBH00_06440.
* D-Fructose 6-phosphate <=> D-Fructose 1,6-bisphosphate. Diphosphate + D-Fructose 6-phosphate <=> Orthophosphate + D-Fructose 1,6-bisphosphate (R00764, EC 2.7.1.90). Catalysed by ATP-dependent phosphofructokinase / diphosphate-dependent phosphofructokinase: NBH00_05845.
* Pyruvate <=> Phosphoenolpyruvate. ATP + Pyruvate + Orthophosphate <=> AMP + Phosphoenolpyruvate + Diphosphate (R00206, EC 2.7.9.1). Catalysed by pyruvate, orthophosphate dikinase: NBH00_13345, ppdK (NBH00_14600), NBH00_20660.
* Acetate => Acetyl-CoA. ATP + Acetate + CoA <=> AMP + Diphosphate + Acetyl-CoA (R00235, EC 6.2.1.1). Catalysed by acetyl-CoA synthetase: NBH00_20050, NBH00_22550, acs (NBH00_22700), acs (NBH00_08875), NBH00_10480.
* Acetaldehyde <=> Acetate. Acetaldehyde + NAD+ + H2O <=> Acetate + NADH + H+ (R00710, EC 1.2.1.3). Catalysed by aldehyde dehydrogenase (NAD+): NBH00_20645.
* Ethanol <=> Acetaldehyde. Ethanol + NAD+ <=> Acetaldehyde + NADH + H+ (R00754, EC 1.1.1.1). Catalysed by S-(hydroxymethyl)glutathione dehydrogenase / alcohol dehydrogenase: NBH00_06870.

## Modules complete in this genome
* Glycolysis, core module involving three-carbon compounds (M00002)
* Gluconeogenesis, oxaloacetate => fructose-6P (M00003)
* Glycolysis (Embden-Meyerhof pathway), glucose => pyruvate (M00001)
* Pyruvate oxidation, pyruvate => acetyl-CoA (M00307)
